CTP biosynthesis via de novo pathway in Microlunatus parietis

Class: Pyrimidine metabolism. Proteins placed by automatic annotation (unreviewed entries).

Sub-pathway: UDP from UMP (UMPK route)
Step 1 of 1: UMP kinase (EC 2.7.4.22). Genes: pyrH (BKA15_003636, A0A7Y9I8T2), pyrH (BKA15_005539, A0A7Y9ICD6)
  UMP + ATP = UDP + ADP [RHEA:24400]

Sub-pathway: CTP from UDP
Step 2 of 2: CTP synthase (glutamine hydrolyzing) (EC 6.3.4.2). Genes: pyrG (BKA15_000950, A0A7Y9I408)
  UTP + L-glutamine + ATP + H2O = CTP + L-glutamate + ADP + phosphate + 2 H(+) [RHEA:26426]
  UTP + NH4(+) + ATP = CTP + ADP + phosphate + 2 H(+) [RHEA:16597]
  L-glutamine + H2O = L-glutamate + NH4(+) [RHEA:15889]
